Protein neddylation in Rhinopithecus roxellana

Class: Protein modification. Proteins placed by automatic annotation (unreviewed entries).

Other members. Genes: NAE1 (A0A2K6Q410), UBA3 (A0A2K6Q5X8)
